orange1.1g042353m.g targets (part 2 of 2)
Citrus sinensis, PlantRegMap

Method: promoter scan with the factor's binding motif, no further support

Genes with the motif in their promoter, continued:
orange1.1g032647m.g, orange1.1g032680m.g, orange1.1g032694m.g, orange1.1g032697m.g, orange1.1g032702m.g, orange1.1g032715m.g, orange1.1g032720m.g, orange1.1g032721m.g, orange1.1g032796m.g, orange1.1g032826m.g, orange1.1g032828m.g, orange1.1g032866m.g, orange1.1g032872m.g, orange1.1g032932m.g, orange1.1g032973m.g, orange1.1g032997m.g, orange1.1g033016m.g, orange1.1g033056m.g, orange1.1g033089m.g, orange1.1g033119m.g, orange1.1g033155m.g, orange1.1g033262m.g, orange1.1g033325m.g, orange1.1g033404m.g, orange1.1g033427m.g,
orange1.1g033443m.g, orange1.1g033472m.g, orange1.1g033479m.g, orange1.1g033511m.g, orange1.1g033521m.g, orange1.1g033634m.g, orange1.1g033649m.g, orange1.1g033663m.g, orange1.1g033684m.g, orange1.1g033715m.g, orange1.1g033730m.g, orange1.1g033760m.g, orange1.1g033799m.g, orange1.1g033864m.g, orange1.1g033912m.g, orange1.1g033949m.g, orange1.1g033963m.g, orange1.1g033980m.g, orange1.1g034002m.g, orange1.1g034010m.g, orange1.1g034019m.g, orange1.1g034100m.g, orange1.1g034139m.g, orange1.1g034143m.g, orange1.1g034153m.g,
orange1.1g034171m.g, orange1.1g034223m.g, orange1.1g034254m.g, orange1.1g034261m.g, orange1.1g034288m.g, orange1.1g034387m.g, orange1.1g034400m.g, orange1.1g034402m.g, orange1.1g034430m.g, orange1.1g034445m.g, orange1.1g034448m.g, orange1.1g034519m.g, orange1.1g034529m.g, orange1.1g034598m.g, orange1.1g034603m.g, orange1.1g034624m.g, orange1.1g034647m.g, orange1.1g034673m.g, orange1.1g034699m.g, orange1.1g034703m.g, orange1.1g034711m.g, orange1.1g034721m.g, orange1.1g034792m.g, orange1.1g034793m.g, orange1.1g034796m.g,
orange1.1g034824m.g, orange1.1g034829m.g, orange1.1g034833m.g, orange1.1g034845m.g, orange1.1g034959m.g, orange1.1g034992m.g, orange1.1g035008m.g, orange1.1g035138m.g, orange1.1g035163m.g, orange1.1g035165m.g, orange1.1g035217m.g, orange1.1g035249m.g, orange1.1g035254m.g, orange1.1g035262m.g, orange1.1g035291m.g, orange1.1g035296m.g, orange1.1g035342m.g, orange1.1g035355m.g, orange1.1g035376m.g, orange1.1g035399m.g, orange1.1g035435m.g, orange1.1g035443m.g, orange1.1g035503m.g, orange1.1g035544m.g, orange1.1g035563m.g,
orange1.1g035625m.g, orange1.1g035646m.g, orange1.1g035656m.g, orange1.1g035667m.g, orange1.1g035678m.g, orange1.1g035695m.g, orange1.1g035703m.g, orange1.1g035711m.g, orange1.1g035714m.g, orange1.1g035718m.g, orange1.1g035742m.g, orange1.1g035778m.g, orange1.1g035808m.g, orange1.1g035826m.g, orange1.1g035837m.g, orange1.1g035854m.g, orange1.1g035855m.g, orange1.1g035867m.g, orange1.1g035871m.g, orange1.1g035876m.g, orange1.1g035918m.g, orange1.1g035948m.g, orange1.1g035964m.g, orange1.1g035993m.g, orange1.1g036031m.g,
orange1.1g036042m.g, orange1.1g036046m.g, orange1.1g036055m.g, orange1.1g036061m.g, orange1.1g036063m.g, orange1.1g036086m.g, orange1.1g036097m.g, orange1.1g036128m.g, orange1.1g036130m.g, orange1.1g036145m.g, orange1.1g036147m.g, orange1.1g036178m.g, orange1.1g036246m.g, orange1.1g036367m.g, orange1.1g036378m.g, orange1.1g036382m.g, orange1.1g036407m.g, orange1.1g036421m.g, orange1.1g036462m.g, orange1.1g036500m.g, orange1.1g036534m.g, orange1.1g036554m.g, orange1.1g036568m.g, orange1.1g036584m.g, orange1.1g036632m.g,
orange1.1g036640m.g, orange1.1g036655m.g, orange1.1g036659m.g, orange1.1g036666m.g, orange1.1g036675m.g, orange1.1g036714m.g, orange1.1g036739m.g, orange1.1g036760m.g, orange1.1g036765m.g, orange1.1g036829m.g, orange1.1g036874m.g, orange1.1g036882m.g, orange1.1g036921m.g, orange1.1g036953m.g, orange1.1g036981m.g, orange1.1g037017m.g, orange1.1g037020m.g, orange1.1g037047m.g, orange1.1g037050m.g, orange1.1g037068m.g, orange1.1g037084m.g, orange1.1g037085m.g, orange1.1g037134m.g, orange1.1g037142m.g, orange1.1g037152m.g,
orange1.1g037182m.g, orange1.1g037192m.g, orange1.1g037193m.g, orange1.1g037237m.g, orange1.1g037255m.g, orange1.1g037272m.g, orange1.1g037277m.g, orange1.1g037288m.g, orange1.1g037290m.g, orange1.1g037348m.g, orange1.1g037354m.g, orange1.1g037367m.g, orange1.1g037375m.g, orange1.1g037378m.g, orange1.1g037392m.g, orange1.1g037405m.g, orange1.1g037458m.g, orange1.1g037470m.g, orange1.1g037489m.g, orange1.1g037504m.g, orange1.1g037515m.g, orange1.1g037528m.g, orange1.1g037583m.g, orange1.1g037593m.g, orange1.1g037644m.g,
orange1.1g037659m.g, orange1.1g037673m.g, orange1.1g037749m.g, orange1.1g037778m.g, orange1.1g037798m.g, orange1.1g037800m.g, orange1.1g037836m.g, orange1.1g037842m.g, orange1.1g037850m.g, orange1.1g037895m.g, orange1.1g037899m.g, orange1.1g037952m.g, orange1.1g037960m.g, orange1.1g037990m.g, orange1.1g037996m.g, orange1.1g038048m.g, orange1.1g038049m.g, orange1.1g038071m.g, orange1.1g038076m.g, orange1.1g038143m.g, orange1.1g038159m.g, orange1.1g038189m.g, orange1.1g038220m.g, orange1.1g038229m.g, orange1.1g038246m.g,
orange1.1g038247m.g, orange1.1g038258m.g, orange1.1g038285m.g, orange1.1g038294m.g, orange1.1g038309m.g, orange1.1g038315m.g, orange1.1g038316m.g, orange1.1g038325m.g, orange1.1g038342m.g, orange1.1g038362m.g, orange1.1g038397m.g, orange1.1g038405m.g, orange1.1g038408m.g, orange1.1g038428m.g, orange1.1g038433m.g, orange1.1g038434m.g, orange1.1g038465m.g, orange1.1g038487m.g, orange1.1g038519m.g, orange1.1g038558m.g, orange1.1g038561m.g, orange1.1g038565m.g, orange1.1g038611m.g, orange1.1g038640m.g, orange1.1g038650m.g,
orange1.1g038654m.g, orange1.1g038665m.g, orange1.1g038672m.g, orange1.1g038692m.g, orange1.1g038704m.g, orange1.1g038713m.g, orange1.1g038715m.g, orange1.1g038727m.g, orange1.1g038730m.g, orange1.1g038759m.g, orange1.1g038762m.g, orange1.1g038796m.g, orange1.1g038803m.g, orange1.1g038826m.g, orange1.1g038852m.g, orange1.1g038870m.g, orange1.1g038895m.g, orange1.1g038899m.g, orange1.1g038942m.g, orange1.1g038944m.g, orange1.1g038956m.g, orange1.1g038972m.g, orange1.1g038973m.g, orange1.1g038976m.g, orange1.1g039013m.g,
orange1.1g039050m.g, orange1.1g039056m.g, orange1.1g039087m.g, orange1.1g039100m.g, orange1.1g039104m.g, orange1.1g039107m.g, orange1.1g039114m.g, orange1.1g039118m.g, orange1.1g039143m.g, orange1.1g039174m.g, orange1.1g039185m.g, orange1.1g039221m.g, orange1.1g039237m.g, orange1.1g039253m.g, orange1.1g039263m.g, orange1.1g039281m.g, orange1.1g039325m.g, orange1.1g039460m.g, orange1.1g039467m.g, orange1.1g039484m.g, orange1.1g039498m.g, orange1.1g039511m.g, orange1.1g039535m.g, orange1.1g039575m.g, orange1.1g039581m.g,
orange1.1g039592m.g, orange1.1g039604m.g, orange1.1g039608m.g, orange1.1g039623m.g, orange1.1g039631m.g, orange1.1g039663m.g, orange1.1g039674m.g, orange1.1g039703m.g, orange1.1g039708m.g, orange1.1g039779m.g, orange1.1g039790m.g, orange1.1g039792m.g, orange1.1g039837m.g, orange1.1g039865m.g, orange1.1g039893m.g, orange1.1g039918m.g, orange1.1g039929m.g, orange1.1g039969m.g, orange1.1g040006m.g, orange1.1g040022m.g, orange1.1g040035m.g, orange1.1g040039m.g, orange1.1g040067m.g, orange1.1g040068m.g, orange1.1g040115m.g,
orange1.1g040143m.g, orange1.1g040147m.g, orange1.1g040173m.g, orange1.1g040175m.g, orange1.1g040188m.g, orange1.1g040221m.g, orange1.1g040287m.g, orange1.1g040308m.g, orange1.1g040317m.g, orange1.1g040319m.g, orange1.1g040324m.g, orange1.1g040357m.g, orange1.1g040363m.g, orange1.1g040435m.g, orange1.1g040453m.g, orange1.1g040461m.g, orange1.1g040481m.g, orange1.1g040494m.g, orange1.1g040524m.g, orange1.1g040533m.g, orange1.1g040568m.g, orange1.1g040569m.g, orange1.1g040572m.g, orange1.1g040599m.g, orange1.1g040641m.g,
orange1.1g040660m.g, orange1.1g040696m.g, orange1.1g040697m.g, orange1.1g040718m.g, orange1.1g040722m.g, orange1.1g040726m.g, orange1.1g040728m.g, orange1.1g040733m.g, orange1.1g040744m.g, orange1.1g040756m.g, orange1.1g040780m.g, orange1.1g040801m.g, orange1.1g040810m.g, orange1.1g040823m.g, orange1.1g040832m.g, orange1.1g040851m.g, orange1.1g040861m.g, orange1.1g040900m.g, orange1.1g040905m.g, orange1.1g040917m.g, orange1.1g040930m.g, orange1.1g040996m.g, orange1.1g041006m.g, orange1.1g041017m.g, orange1.1g041038m.g,
orange1.1g041043m.g, orange1.1g041124m.g, orange1.1g041129m.g, orange1.1g041188m.g, orange1.1g041196m.g, orange1.1g041221m.g, orange1.1g041237m.g, orange1.1g041242m.g, orange1.1g041244m.g, orange1.1g041264m.g, orange1.1g041269m.g, orange1.1g041308m.g, orange1.1g041329m.g, orange1.1g041331m.g, orange1.1g041349m.g, orange1.1g041382m.g, orange1.1g041399m.g, orange1.1g041404m.g, orange1.1g041417m.g, orange1.1g041457m.g, orange1.1g041495m.g, orange1.1g041511m.g, orange1.1g041517m.g, orange1.1g041542m.g, orange1.1g041553m.g,
orange1.1g041589m.g, orange1.1g041599m.g, orange1.1g041633m.g, orange1.1g041667m.g, orange1.1g041703m.g, orange1.1g041707m.g, orange1.1g041714m.g, orange1.1g041720m.g, orange1.1g041721m.g, orange1.1g041722m.g, orange1.1g041759m.g, orange1.1g041775m.g, orange1.1g041783m.g, orange1.1g041800m.g, orange1.1g041841m.g, orange1.1g041913m.g, orange1.1g041922m.g, orange1.1g041930m.g, orange1.1g041936m.g, orange1.1g041946m.g, orange1.1g041962m.g, orange1.1g042033m.g, orange1.1g042041m.g, orange1.1g042043m.g, orange1.1g042074m.g,
orange1.1g042102m.g, orange1.1g042138m.g, orange1.1g042145m.g, orange1.1g042149m.g, orange1.1g042171m.g, orange1.1g042207m.g, orange1.1g042215m.g, orange1.1g042246m.g, orange1.1g042250m.g, orange1.1g042267m.g, orange1.1g042269m.g, orange1.1g042280m.g, orange1.1g042330m.g, orange1.1g042376m.g, orange1.1g042383m.g, orange1.1g042388m.g, orange1.1g042393m.g, orange1.1g042406m.g, orange1.1g042457m.g, orange1.1g042510m.g, orange1.1g042515m.g, orange1.1g042534m.g, orange1.1g042539m.g, orange1.1g042544m.g, orange1.1g042565m.g,
orange1.1g042574m.g, orange1.1g042598m.g, orange1.1g042625m.g, orange1.1g042640m.g, orange1.1g042654m.g, orange1.1g042664m.g, orange1.1g042680m.g, orange1.1g042694m.g, orange1.1g042717m.g, orange1.1g042742m.g, orange1.1g042754m.g, orange1.1g042755m.g, orange1.1g042792m.g, orange1.1g042813m.g, orange1.1g042844m.g, orange1.1g042855m.g, orange1.1g042877m.g, orange1.1g042882m.g, orange1.1g042883m.g, orange1.1g042898m.g, orange1.1g042911m.g, orange1.1g042947m.g, orange1.1g042997m.g, orange1.1g042999m.g, orange1.1g043011m.g,
orange1.1g043021m.g, orange1.1g043047m.g, orange1.1g043053m.g, orange1.1g043078m.g, orange1.1g043114m.g, orange1.1g043122m.g, orange1.1g043137m.g, orange1.1g043147m.g, orange1.1g043150m.g, orange1.1g043163m.g, orange1.1g043170m.g, orange1.1g043193m.g, orange1.1g043197m.g, orange1.1g043262m.g, orange1.1g043272m.g, orange1.1g043296m.g, orange1.1g043332m.g, orange1.1g043340m.g, orange1.1g043341m.g, orange1.1g043360m.g, orange1.1g043374m.g, orange1.1g043392m.g, orange1.1g043396m.g, orange1.1g043418m.g, orange1.1g043430m.g,
orange1.1g043436m.g, orange1.1g043454m.g, orange1.1g043470m.g, orange1.1g043477m.g, orange1.1g043490m.g, orange1.1g043514m.g, orange1.1g043554m.g, orange1.1g043557m.g, orange1.1g043568m.g, orange1.1g043581m.g, orange1.1g043654m.g, orange1.1g043656m.g, orange1.1g043702m.g, orange1.1g043720m.g, orange1.1g043736m.g, orange1.1g043752m.g, orange1.1g043756m.g, orange1.1g043764m.g, orange1.1g043767m.g, orange1.1g043792m.g, orange1.1g043832m.g, orange1.1g043833m.g, orange1.1g043840m.g, orange1.1g043867m.g, orange1.1g043890m.g,
orange1.1g043903m.g, orange1.1g043914m.g, orange1.1g043955m.g, orange1.1g043969m.g, orange1.1g043971m.g, orange1.1g043992m.g, orange1.1g043995m.g, orange1.1g043998m.g, orange1.1g044010m.g, orange1.1g044023m.g, orange1.1g044025m.g, orange1.1g044040m.g, orange1.1g044041m.g, orange1.1g044049m.g, orange1.1g044057m.g, orange1.1g044059m.g, orange1.1g044100m.g, orange1.1g044180m.g, orange1.1g044212m.g, orange1.1g044248m.g, orange1.1g044274m.g, orange1.1g044288m.g, orange1.1g044292m.g, orange1.1g044301m.g, orange1.1g044311m.g,
orange1.1g044318m.g, orange1.1g044337m.g, orange1.1g044367m.g, orange1.1g044376m.g, orange1.1g044409m.g, orange1.1g044417m.g, orange1.1g044440m.g, orange1.1g044462m.g, orange1.1g044463m.g, orange1.1g044471m.g, orange1.1g044473m.g, orange1.1g044480m.g, orange1.1g044501m.g, orange1.1g044508m.g, orange1.1g044515m.g, orange1.1g044522m.g, orange1.1g044528m.g, orange1.1g044557m.g, orange1.1g044567m.g, orange1.1g044568m.g, orange1.1g044575m.g, orange1.1g044593m.g, orange1.1g044627m.g, orange1.1g044636m.g, orange1.1g044645m.g,
orange1.1g044670m.g, orange1.1g044674m.g, orange1.1g044684m.g, orange1.1g044708m.g, orange1.1g044720m.g, orange1.1g044721m.g, orange1.1g044730m.g, orange1.1g044738m.g, orange1.1g044762m.g, orange1.1g044766m.g, orange1.1g044780m.g, orange1.1g044805m.g, orange1.1g044813m.g, orange1.1g044832m.g, orange1.1g044838m.g, orange1.1g044847m.g, orange1.1g044857m.g, orange1.1g044862m.g, orange1.1g044864m.g, orange1.1g044879m.g, orange1.1g044889m.g, orange1.1g044926m.g, orange1.1g044941m.g, orange1.1g044963m.g, orange1.1g044973m.g,
orange1.1g044979m.g, orange1.1g044984m.g, orange1.1g045000m.g, orange1.1g045002m.g, orange1.1g045014m.g, orange1.1g045021m.g, orange1.1g045029m.g, orange1.1g045063m.g, orange1.1g045078m.g, orange1.1g045080m.g, orange1.1g045086m.g, orange1.1g045110m.g, orange1.1g045139m.g, orange1.1g045144m.g, orange1.1g045148m.g, orange1.1g045151m.g, orange1.1g045158m.g, orange1.1g045161m.g, orange1.1g045213m.g, orange1.1g045230m.g, orange1.1g045255m.g, orange1.1g045256m.g, orange1.1g045301m.g, orange1.1g045306m.g, orange1.1g045319m.g,
orange1.1g045323m.g, orange1.1g045355m.g, orange1.1g045369m.g, orange1.1g045383m.g, orange1.1g045388m.g, orange1.1g045399m.g, orange1.1g045418m.g, orange1.1g045439m.g, orange1.1g045454m.g, orange1.1g045460m.g, orange1.1g045475m.g, orange1.1g045485m.g, orange1.1g045488m.g, orange1.1g045489m.g, orange1.1g045490m.g, orange1.1g045527m.g, orange1.1g045536m.g, orange1.1g045562m.g, orange1.1g045617m.g, orange1.1g045622m.g, orange1.1g045652m.g, orange1.1g045656m.g, orange1.1g045671m.g, orange1.1g045672m.g, orange1.1g045684m.g,
orange1.1g045687m.g, orange1.1g045711m.g, orange1.1g045723m.g, orange1.1g045732m.g, orange1.1g045761m.g, orange1.1g045762m.g, orange1.1g045783m.g, orange1.1g045794m.g, orange1.1g045795m.g, orange1.1g045799m.g, orange1.1g045819m.g, orange1.1g045827m.g, orange1.1g045828m.g, orange1.1g045829m.g, orange1.1g045830m.g, orange1.1g045835m.g, orange1.1g045871m.g, orange1.1g045916m.g, orange1.1g045921m.g, orange1.1g045930m.g, orange1.1g045932m.g, orange1.1g045942m.g, orange1.1g045967m.g, orange1.1g045968m.g, orange1.1g045988m.g,
orange1.1g046001m.g, orange1.1g046011m.g, orange1.1g046013m.g, orange1.1g046025m.g, orange1.1g046037m.g, orange1.1g046084m.g, orange1.1g046097m.g, orange1.1g046105m.g, orange1.1g046120m.g, orange1.1g046132m.g, orange1.1g046189m.g, orange1.1g046216m.g, orange1.1g046217m.g, orange1.1g046219m.g, orange1.1g046240m.g, orange1.1g046254m.g, orange1.1g046347m.g, orange1.1g046370m.g, orange1.1g046387m.g, orange1.1g046417m.g, orange1.1g046420m.g, orange1.1g046441m.g, orange1.1g046451m.g, orange1.1g046459m.g, orange1.1g046462m.g,
orange1.1g046463m.g, orange1.1g046500m.g, orange1.1g046502m.g, orange1.1g046517m.g, orange1.1g046524m.g, orange1.1g046538m.g, orange1.1g046548m.g, orange1.1g046558m.g, orange1.1g046567m.g, orange1.1g046573m.g, orange1.1g046589m.g, orange1.1g046629m.g, orange1.1g046631m.g, orange1.1g046676m.g, orange1.1g046691m.g, orange1.1g046696m.g, orange1.1g046697m.g, orange1.1g046700m.g, orange1.1g046721m.g, orange1.1g046736m.g, orange1.1g046746m.g, orange1.1g046773m.g, orange1.1g046777m.g, orange1.1g046783m.g, orange1.1g046789m.g,
orange1.1g046797m.g, orange1.1g046813m.g, orange1.1g046824m.g, orange1.1g046827m.g, orange1.1g046833m.g, orange1.1g046836m.g, orange1.1g046843m.g, orange1.1g046860m.g, orange1.1g046864m.g, orange1.1g046867m.g, orange1.1g046871m.g, orange1.1g046927m.g, orange1.1g046939m.g, orange1.1g046969m.g, orange1.1g046970m.g, orange1.1g046979m.g, orange1.1g046997m.g, orange1.1g047012m.g, orange1.1g047014m.g, orange1.1g047015m.g, orange1.1g047048m.g, orange1.1g047060m.g, orange1.1g047072m.g, orange1.1g047083m.g, orange1.1g047126m.g,
orange1.1g047144m.g, orange1.1g047149m.g, orange1.1g047150m.g, orange1.1g047168m.g, orange1.1g047187m.g, orange1.1g047194m.g, orange1.1g047202m.g, orange1.1g047222m.g, orange1.1g047241m.g, orange1.1g047248m.g, orange1.1g047266m.g, orange1.1g047277m.g, orange1.1g047298m.g, orange1.1g047330m.g, orange1.1g047379m.g, orange1.1g047397m.g, orange1.1g047408m.g, orange1.1g047424m.g, orange1.1g047492m.g, orange1.1g047503m.g, orange1.1g047530m.g, orange1.1g047597m.g, orange1.1g047600m.g, orange1.1g047608m.g, orange1.1g047665m.g,
orange1.1g047684m.g, orange1.1g047703m.g, orange1.1g047712m.g, orange1.1g047734m.g, orange1.1g047753m.g, orange1.1g047764m.g, orange1.1g047765m.g, orange1.1g047771m.g, orange1.1g047783m.g, orange1.1g047816m.g, orange1.1g047819m.g, orange1.1g047869m.g, orange1.1g047905m.g, orange1.1g047915m.g, orange1.1g047918m.g, orange1.1g047950m.g, orange1.1g047953m.g, orange1.1g047989m.g, orange1.1g048009m.g, orange1.1g048039m.g, orange1.1g048058m.g, orange1.1g048090m.g, orange1.1g048098m.g, orange1.1g048111m.g, orange1.1g048147m.g,
orange1.1g048188m.g, orange1.1g048199m.g, orange1.1g048214m.g, orange1.1g048229m.g, orange1.1g048246m.g, orange1.1g048314m.g, orange1.1g048317m.g, orange1.1g048346m.g, orange1.1g048355m.g, orange1.1g048372m.g, orange1.1g048384m.g, orange1.1g048391m.g, orange1.1g048419m.g, orange1.1g048420m.g, orange1.1g048425m.g, orange1.1g048426m.g, orange1.1g048439m.g, orange1.1g048446m.g, orange1.1g048452m.g, orange1.1g048469m.g, orange1.1g048490m.g, orange1.1g048504m.g, orange1.1g048539m.g, orange1.1g048546m.g, orange1.1g048551m.g,
orange1.1g048557m.g, orange1.1g048564m.g, orange1.1g048574m.g, orange1.1g048580m.g, orange1.1g048592m.g, orange1.1g048595m.g, orange1.1g048599m.g, orange1.1g048602m.g, orange1.1g048629m.g, orange1.1g048638m.g, orange1.1g048642m.g, orange1.1g048674m.g, orange1.1g048678m.g, orange1.1g048725m.g, orange1.1g048732m.g, orange1.1g048735m.g, orange1.1g048741m.g, orange1.1g048745m.g, orange1.1g048788m.g, orange1.1g048794m.g, orange1.1g048807m.g
